Organism: Haloechinothrix alba. Proteins placed by automatic annotation (unreviewed entries).

Sub-pathway: L-cysteine from L-homocysteine and L-serine
Step 1 of 2: cystathionine beta-synthase (EC 4.2.1.22). Genes: SAMN06265360_102111 (A0A238VE19)
  L-homocysteine + L-serine = L,L-cystathionine + H2O [RHEA:10112]

Pathway: L-cysteine biosynthesis (amino-acid biosynthesis) in Haloechinothrix alba.
